D-ribose degradation in Nocardioides albertanoniae

Class: Carbohydrate metabolism. Proteins placed by automatic annotation (unreviewed entries).

Sub-pathway: D-ribose 5-phosphate from beta-D-ribopyranose
Step 2 of 2: ribokinase (EC 2.7.1.15). Genes: rbsK (FB381_3813, A0A543ABA2)
  D-ribose + ATP = D-ribose 5-phosphate + ADP + H(+) [RHEA:13697]
